Organism: Herbaspirillum seropedicae SmR1. Proteins placed by automatic annotation (unreviewed entries).

Sub-pathway: succinate from succinyl-CoA (ligase route)
Step 1 of 1: succinate--CoA ligase (ADP-forming) (EC 6.2.1.5); succinate--CoA ligase (GDP-forming) (EC 6.2.1.4). Genes: sucC (Hsero_0657, D8IYL6), sucD (Hsero_0658, D8IYL7)
  succinate + ATP + CoA = succinyl-CoA + ADP + phosphate [RHEA:17661]
  GTP + succinate + CoA = succinyl-CoA + GDP + phosphate [RHEA:22120]

Sub-pathway: fumarate from succinate (eukaryal route)
Step 1 of 1: succinate dehydrogenase (EC 1.3.5.1). Genes: sdhA (Hsero_2973, D8IZX1)
  a quinone + succinate = fumarate + a quinol [RHEA:40523]

Sub-pathway: (S)-malate from fumarate
Step 1 of 1: fumarate hydratase (EC 4.2.1.2). Genes: fumC (Hsero_1513, D8IPY2)
  (S)-malate = fumarate + H2O [RHEA:12460]

Sub-pathway: oxaloacetate from (S)-malate (quinone route)
Step 1 of 1: malate dehydrogenase (quinone) (EC 1.1.5.4). Genes: mqo (Hsero_4225, D8IUG2)
  (S)-malate + a quinone = a quinol + oxaloacetate [RHEA:46012]

Sub-pathway: isocitrate from oxaloacetate
Step 1 of 2: citrate synthase (unknown stereospecificity) (EC 2.3.3.16); citrate (Si)-synthase (EC 2.3.3.1). Genes: gltA (Hsero_2970, D8IZW8)
  oxaloacetate + acetyl-CoA + H2O = citrate + CoA + H(+) [RHEA:16845]
Step 1 of 2: citrate synthase (unknown stereospecificity) (EC 2.3.3.16); citrate (Si)-synthase (EC 2.3.3.1); 2-methylcitrate synthase (EC 2.3.3.5). Genes: prpC (Hsero_3119, D8J0P7)
  oxaloacetate + acetyl-CoA + H2O = citrate + CoA + H(+) [RHEA:16845]
  propanoyl-CoA + oxaloacetate + H2O = (2S,3S)-2-methylcitrate + CoA + H(+) [RHEA:23780]
Step 2 of 2: aconitate hydratase (EC 4.2.1.3); 2-methylisocitrate dehydratase (EC 4.2.1.99). Genes: acnA (Hsero_2979, D8IZX7)
  citrate = D-threo-isocitrate [RHEA:10336]
  (2S,3R)-3-hydroxybutane-1,2,3-tricarboxylate = 2-methyl-cis-aconitate + H2O [RHEA:17941]

Not placed at a step:
Other members. Genes: prpC (Hsero_1269, D8INW5)

Pathway: tricarboxylic acid cycle (carbohydrate metabolism) in Herbaspirillum seropedicae SmR1.
